Gut microbiome atlas model msp_0509: Phenylalanine metabolism
Organism: Evtepia gabavorus (metagenomic species pangenome msp_0509)
11 reactions.
The model file names no subsystems; reactions are grouped by the subsystem or pathway that their identifiers have in BiGG, VMH, KEGG or MetaCyc, so a group may be only a fragment of its pathway.

- NAD + CoA + Acetaldehyde → NADH + Acetyl-CoA + H+ in the cytosol. acetaldehyde:NAD+ oxidoreductase (CoA-acetylating) (EC 1.2.1.10), no gene assigned.
- 2-Oxoglutarate + L-Phenylalanine ⇌ L-Glutamate + Phenylpyruvate in the cytosol. L-Phenylalanine:2-oxoglutarate aminotransferase (EC 2.6.1.1, 2.6.1.1, 2.6.1.9, 2.6.1.5, 2.6.1.57, 2.6.1.58, 2.6.1.9), no gene assigned.
- H2O + Hippurate ⇌ Glycine + Benzoate in the cytosol. N-Benzoylglycine amidohydrolase (EC 3.5.1.32), no gene assigned.
- S-Adenosyl-L-methionine + Caffeoyl-CoA → S-Adenosyl-homocysteine + H+ + Feruloyl-CoA in the cytosol. S-Adenosyl-L-methionine:caffeoyl-CoA 3-O-methyltransferase (EC 2.1.1.104), no gene assigned.
- NADH + H+ + (E)-Cinnamate → NAD + Phenylpropanoate in the cytosol. Phenylpropanoate:NAD+ delta2-oxidoreductase (EC 1.3.1.31), no gene assigned.
- H2O + H+ + 2-Phenylacetamide ⇌ NH3 + PACT in the cytosol. 2-phenylacetamide amidohydrolase (EC 3.5.1.4), no gene assigned.
- ATP + CoA + PACT → PPi + AMP + Phenylacetyl-CoA in the cytosol. Phenylacetate:CoA ligase (EC 6.2.1.30), no gene assigned.
- H2O + 2-Hydroxy-6-oxonona-2,4-diene-1,9-dioate → Succinate + H+ + Oxopent-4-enoate in the cytosol. 2-hydroxy-6-ketonona-2,4-dienedioic acid hydrolase (EC 3.7.1.-), no gene assigned.
- H2O + 2-Hydroxy-6-ketononatrienedioate → H+ + Fumarate + Oxopent-4-enoate in the cytosol. 2-hydroxy-6-ketononotrienedioate hydrolase (EC 3.7.1.-), no gene assigned.
- NADH + H+ + 3-Oxoadipyl-CoA → NAD + (3S)-3-Hydroxyadipyl-CoA in the cytosol. (S)-3-hydroxyacyl-CoA:NAD+ oxidoreductase (EC 1.1.1.35), no gene assigned.
- H2O + 5-Carboxy-2-pentenoyl-CoA → (3S)-3-Hydroxyadipyl-CoA in the cytosol. (3S)-3-hydroxyacyl-CoA hydro-lyase (EC 4.2.1.17), no gene assigned.